Organism: Elaeis guineensis
Source: MapMan bin assignment (PLAZA 5.0)

Genes assigned to this bin (3):
- p5.00_sc00033_p0230
- p5.00_sc00007_p0251
- p5.00_sc00025_p0106

MapMan bin: Lipid metabolism > fatty acid biosynthesis > citrate shuttle > ATP-dependent citrate lyase heterodimer > beta chain
Identifier: 5.1.1.2.2
Parent bin: Lipid metabolism > fatty acid biosynthesis > citrate shuttle > ATP-dependent citrate lyase heterodimer
